Organism: Sphingorhabdus wooponensis. Proteins placed by automatic annotation (unreviewed entries).

Sub-pathway: 2-hydroxy-3-oxobutyl phosphate from D-ribulose 5-phosphate
Step 1 of 1: 3,4-dihydroxy-2-butanone-4-phosphate synthase (EC 4.1.99.12). Genes: ribB (D7D48_06300, A0A426RTX6)
  D-ribulose 5-phosphate = (2S)-2-hydroxy-3-oxobutyl phosphate + formate + H(+) [RHEA:18457]

Sub-pathway: 5-amino-6-(D-ribitylamino)uracil from GTP
Step 1 of 4: GTP cyclohydrolase II (EC 3.5.4.25). Genes: ribA (D7D48_10305, A0A3R8Q2N6)
  GTP + 4 H2O = 2,5-diamino-6-hydroxy-4-(5-phosphoribosylamino)-pyrimidine + formate + 2 phosphate + 3 H(+) [RHEA:23704]

Sub-pathway: riboflavin from 2-hydroxy-3-oxobutyl phosphate and 5-amino-6-(D-ribitylamino)uracil
Step 1 of 2: 6,7-dimethyl-8-ribityllumazine synthase (EC 2.5.1.78). Genes: ribH (D7D48_06295, A0A426RU73)
  (2S)-2-hydroxy-3-oxobutyl phosphate + 5-amino-6-(D-ribitylamino)uracil = 6,7-dimethyl-8-(1-D-ribityl)lumazine + phosphate + 2 H2O + H(+) [RHEA:26152]

Not placed at a step:
Other members. Genes: ribD (D7D48_09555, A0A3R8Q1Q3)

Pathway: riboflavin biosynthesis (cofactor biosynthesis) in Sphingorhabdus wooponensis.
